EMBL GEMs Paracoccus denitrificans PD1222: Glutamate metabolism
Organism: Paracoccus denitrificans PD1222
3 reactions and 7 genes.
The model file names no subsystems; reactions are grouped by the subsystem or pathway that their identifiers have in BiGG, VMH, KEGG or MetaCyc, so a group may be only a fragment of its pathway.

- ATP + L-Glutamate + Ammonium => ADP + L-Glutamine + H+ + Phosphate in the cytosol. Glutamine synthetase (EC 6.3.1.2), encoded by EO213_RS01030 or EO213_RS18805 or glnA.
- 2-Oxoglutarate + L-Glutamine + H+ + NADPH => 2 L-Glutamate + NADP+ in the cytosol. Glutamate synthase (NADPH) (EC 1.4.1.13), encoded by (EO213_RS10385 and gltB) or (gltB and WP_081465099.1).
- L-Glutamate + H2O + NADP+ <=> 2-Oxoglutarate + H+ + NADPH + Ammonium in the cytosol. Glutamate dehydrogenase (NADP) (EC 1.4.1.4), encoded by gdhA.

Genes: EO213_RS01030, EO213_RS18805, glnA, gdhA, EO213_RS10385, gltB, WP_081465099.1